Gut microbiome atlas model msp_0505: Histidine metabolism
Organism: unclassified Oscillibacter (metagenomic species pangenome msp_0505)
9 reactions.
The model file names no subsystems; reactions are grouped by the subsystem or pathway that their identifiers have in BiGG, VMH, KEGG or MetaCyc, so a group may be only a fragment of its pathway.

1. 1-(5-Phospho-D-ribosyl)-ATP:pyrophosphate phosphoribosyl-transferase (rxn00789), EC 2.4.2.17
   ATP + PRPP -> PPi + Phosphoribosyl-ATP  (cytosol)

2. Phosphoribosyl-ATP pyrophosphohydrolase (rxn02834), EC 3.6.1.31
   H2O + Phosphoribosyl-ATP -> PPi + Phosphoribosyl-AMP  (cytosol)

3. 1-(5-phospho-D-ribosyl)-AMP 1,6-hydrolase (rxn02835), EC 3.5.4.19
   H2O + Phosphoribosyl-AMP <-> phosphoribosylformiminoaicar-phosphate  (cytosol)

4. N-(5'-Phospho-D-ribosylformimino)-5-amino-1- (rxn03175), EC 5.3.1.16
   phosphoribosylformiminoaicar-phosphate <-> phosphoribulosylformimino-AICAR-phosphate  (cytosol)

5. Imidazole-glycerol-3-phosphate synthase (rxn03135), EC 2.4.2.-, 4.1.3.-, 4.3.2.10
   L-Glutamine + phosphoribulosylformimino-AICAR-phosphate -> L-Glutamate + H+ + D-erythro-imidazol-glycerol-phosphate + AICAR  (cytosol)

6. 5-Amino-2-oxopentanoate:2-oxoglutarate aminotransferase (rxn02320), EC 2.6.1.9
   2-Oxoglutarate + L-histidinol-phosphate <-> L-Glutamate + imidazole acetol-phosphate  (cytosol)

7. D-erythro-1-(Imidazol-4-yl)glycerol 3-phosphate hydro-lyase (rxn02473), EC 4.2.1.19
   D-erythro-imidazol-glycerol-phosphate -> H2O + imidazole acetol-phosphate  (cytosol)

8. 4-imidazolone-5-propanoate amidohydrolase (rxn01642), EC 3.5.2.7
   H2O + 4-Imidazolone-5-propanoate -> N-Formimino-L-glutamate  (cytosol)

9. L-Histidinol-phosphate phosphohydrolase (rxn02160), EC 3.1.3.15
   H2O + L-histidinol-phosphate -> Phosphate + H+ + L-Histidinol  (cytosol)